GNPDA1
Organism: Homo sapiens
Evidence: text mining, prediction, high-throughput screens or automatic expansion of pathway diagrams; not curated as such by hand
Identifier: P46926
Protein name: Glucosamine-6-phosphate deaminase 1

Text-mined or predicted regulation:
- Transcription factors without a cited paper, each regulates transcription of GNPDA1: CEBPA, E2F1, ETS1, FOS, FOXA1, GATA2, GATA3, HNF4A, RUNX1, STAT1, TAL1, TFAP2C [PAZAR, DoRothEA confidence D]; CTCF [ARACNe-GTEx, PAZAR, DoRothEA confidence D]; MITF [HOCOMOCO, PAZAR, DoRothEA confidence C]; STAT3 [ENCODE-proximal]